EMBL GEMs Edaphobacter aggregans DSM 19364: Glycolysis / Gluconeogenesis
Organism: Edaphobacter aggregans DSM 19364
20 reactions and 34 genes.
The model file names no subsystems; reactions are grouped by the subsystem or pathway that their identifiers have in BiGG, VMH, KEGG or MetaCyc, so a group may be only a fragment of its pathway.

- Ethanol + NADP+ ⇌ Acetaldehyde + H+ + NADPH in the cytosol. Alcohol dehydrogenase (ethanol, NADP) (EC 1.1.1.1, 1.1.1.184, 1.1.1.2), encoded by WP_035349108.1 or WP_035349635.1 or WP_035355424.1 or WP_084080427.1.
- D-Glycerate 2-phosphate ⇌ H2O + Phosphoenolpyruvate in the cytosol. Enolase (EC 4.2.1.11), encoded by WP_035348974.1.
- ADP + H+ + Phosphoenolpyruvate → ATP + Pyruvate in the cytosol. Pyruvate kinase (EC 2.7.1.40), encoded by WP_035346828.1 or WP_051978299.1 or WP_084080725.1.
- CoA + Pyruvate + 2 Oxidized ferredoxin → Acetyl-CoA + CO2 + H+ + 2 Reduced ferredoxin in the cytosol. Pyruvate-ferredoxin oxidoreductase (EC 1.2.7.1, 1.2.7.11), no gene assigned.
- NAD+ + Dihydrolipolprotein → H+ + NADH + Lipoylprotein in the cytosol. Glycine-cleavage complex (EC 1.8.1.4), encoded by WP_035347264.1.
- GTP + Oxaloacetate → CO2 + GDP + Phosphoenolpyruvate in the cytosol. PEPCK re (EC 4.1.1.32), encoded by WP_035347920.1.
- D-Glycerate 2-phosphate ⇌ 3-Phospho-D-glycerate in the cytosol. Phosphoglycerate mutase (EC 5.4.2.12), encoded by WP_035347388.1 or WP_035350515.1 or WP_051978901.1.
- 3-Phospho-D-glycerate + ATP ⇌ 3-Phospho-D-glyceroyl phosphate + ADP in the cytosol. Phosphoglycerate kinase (EC 2.7.2.3), encoded by WP_035351022.1.
- Glyceraldehyde 3-phosphate + NAD+ + Phosphate ⇌ 3-Phospho-D-glyceroyl phosphate + H+ + NADH in the cytosol. Glyceraldehyde-3-phosphate dehydrogenase (EC 1.2.1.59), encoded by WP_035351017.1.
- Dihydroxyacetone phosphate ⇌ Glyceraldehyde 3-phosphate in the cytosol. Triose-phosphate isomerase (EC 5.3.1.1), encoded by WP_035351022.1 or WP_035351024.1.
- D-Fructose 1,6-bisphosphate + H2O → D-Fructose 6-phosphate + Phosphate in the cytosol. Fructose-bisphosphatase (EC 3.1.3.11), encoded by WP_035347934.1.
- D-Fructose 6-phosphate + Diphosphate → D-Fructose 1,6-bisphosphate + H+ + Phosphate in the cytosol. Phosphofructokinase (ppi-dependent (EC 2.7.1.90), no gene assigned.
- D-Glucose 6-phosphate ⇌ D-Fructose 6-phosphate in the cytosol. Glucose-6-phosphate isomerase (EC 5.3.1.9), encoded by WP_035348414.1 or WP_035352384.1 or WP_035355331.1.
- D-Glucose 6-phosphate + H2O → D-Glucose + Phosphate in the cytosol. Glucose-6-phosphate phosphatase (EC 3.1.3.9), encoded by WP_035349620.1.
- ATP + D-Glucose → ADP + D-Glucose 6-phosphate + H+ in the cytosol. Hexokinase (D-glucose:ATP) (EC 2.7.1.2), encoded by WP_035350069.1 or WP_084080512.1 or WP_084080586.1 or WP_084080759.1.
- Glycogen → Branching glycogen in the cytosol. 1,4-alpha-glucan branching enzyme (glycogen -> bglycogen) (EC 2.4.1.18), no gene assigned.
- Branching glycogen + Phosphate → D-Glucose 1-phosphate in the cytosol. Glycogen phosphorylase (EC 2.4.1.1), encoded by WP_084080754.1.
- ATP + D-Glucose 1-phosphate + H+ → ADPglucose + Diphosphate in the cytosol. Glucose-1-phosphate adenylyltransferase (EC 2.7.7.27), encoded by WP_035346954.1 or WP_035349591.1 or WP_035357826.1.
- ADPglucose → ADP + Glycogen + H+ in the cytosol. Glycogen synthase (ADPGlc) (EC 2.4.1.21), encoded by WP_035350215.1 or WP_035355527.1.
- Glycogen + Phosphate → D-Glucose 1-phosphate in the cytosol. Glycogen phosphorylase, encoded by WP_035349966.1 or WP_035358413.1 or WP_051979040.1 or WP_084080754.1.